Tyrosine, Tryptophan, and Phenylalanine Metabolism in Myxococcus stipitatus DSM 14675
Subsystem of EMBL GEMs Myxococcus stipitatus DSM 14675, a genome-scale metabolic model of Myxococcus stipitatus DSM 14675. It holds 21 reactions and 31 genes.
The model file names no subsystems; reactions are grouped by the subsystem or pathway that their identifiers have in BiGG, VMH, KEGG or MetaCyc, so a group may be only a fragment of its pathway.

- D-Erythrose 4-phosphate + H2O + Phosphoenolpyruvate -> 2-Dehydro-3-deoxy-D-arabino-heptonate 7-phosphate + Phosphate in the cytosol. 3-deoxy-D-arabino-heptulosonate 7-phosphate synthetase (EC 2.5.1.54), encoded by WP_015352212.1 or WP_086009852.1.
- 2-Dehydro-3-deoxy-D-arabino-heptonate 7-phosphate -> 3-Dehydroquinate + Phosphate in the cytosol. 3-dehydroquinate synthase (EC 4.2.3.4), encoded by WP_015350007.1 or WP_044281101.1.
- 3-Dehydroquinate -> 3-Dehydroshikimate + H2O in the cytosol. 3-dehydroquinate dehydratase, irreversible (EC 4.2.1.10), encoded by WP_015347030.1.
- 3-Dehydroshikimate + H+ + NADPH <-> NADP+ + Shikimate in the cytosol. Shikimate dehydrogenase (EC 1.1.1.282), encoded by WP_015350005.1.
- ATP + Shikimate -> ADP + H+ + Shikimate 5-phosphate in the cytosol. Shikimate kinase (EC 2.7.1.71), encoded by WP_044281101.1.
- Phosphoenolpyruvate + Shikimate 5-phosphate <-> 5-O-(1-Carboxyvinyl)-3-phosphoshikimate + Phosphate in the cytosol. 3-phosphoshikimate 1-carboxyvinyltransferase (EC 2.5.1.19), encoded by WP_044281103.1.
- 5-O-(1-Carboxyvinyl)-3-phosphoshikimate -> Chorismate + Phosphate in the cytosol. Chorismate synthase (EC 4.2.3.5), encoded by WP_015350006.1.
- Chorismate + L-Glutamine -> Anthranilate + L-Glutamate + H+ + Pyruvate in the cytosol. Anthranilate synthase (EC 4.1.3.27), encoded by WP_015347311.1 or WP_015351105.1 or (WP_015347310.1 and WP_044900833.1).
- Anthranilate + 5-Phospho-alpha-D-ribose 1-diphosphate -> Diphosphate + N-(5-Phospho-D-ribosyl)anthranilate in the cytosol. Anthranilate phosphoribosyltransferase (EC 2.4.2.18), encoded by WP_015352213.1.
- N-(5-Phospho-D-ribosyl)anthranilate -> 1-(2-Carboxyphenylamino)-1-deoxy-D-ribulose 5-phosphate in the cytosol. Phosphoribosylanthranilate isomerase (irreversible) (EC 5.3.1.24), encoded by WP_015352215.1.
- 1-(2-Carboxyphenylamino)-1-deoxy-D-ribulose 5-phosphate + H+ -> C'-(3-Indolyl)-glycerol 3-phosphate + CO2 + H2O in the cytosol. Indole-3-glycerol-phosphate synthase (EC 4.1.1.48), encoded by WP_015352214.1.
- C'-(3-Indolyl)-glycerol 3-phosphate + L-Serine -> Glyceraldehyde 3-phosphate + H2O + L-Tryptophan in the cytosol. Tryptophan synthase (indoleglycerol phosphate) (EC 4.2.1.20), encoded by WP_015352216.1 or (WP_015352216.1 and WP_015352217.1).
- H2O + L-Tryptophan <-> Indole + Ammonium + Pyruvate in the cytosol. Tryptophanase (L-tryptophan) (EC 4.1.99.1), encoded by WP_015346542.1.
- Indole + L-Serine -> H2O + L-Tryptophan in the cytosol. Tryptophan synthase (indole) (EC 4.2.1.20), encoded by WP_015352216.1.
- C'-(3-Indolyl)-glycerol 3-phosphate -> Glyceraldehyde 3-phosphate + Indole in the cytosol. Tryptophan synthase (indoleglycerol phosphate) (EC 4.2.1.20), encoded by WP_015352217.1.
- 2-Oxoglutarate + L-Phenylalanine <-> L-Glutamate + Phenylpyruvate in the cytosol. Phenylalanine transaminase (EC 2.6.1.9), encoded by WP_015345834.1 or WP_015347037.1 or WP_015347339.1 or WP_015349020.1 or WP_015349288.1 or WP_015349289.1 or WP_015349454.1 or WP_015349746.1 or WP_015350098.1 or WP_015353195.1.
- 2-Oxoglutarate + L-Tyrosine <-> 3-(4-Hydroxyphenyl)pyruvate + L-Glutamate in the cytosol. Tyrosine transaminase (EC 2.6.1.1, 2.6.1.5, 2.6.1.57), encoded by WP_015345834.1 or WP_015347037.1 or WP_015347339.1 or WP_015349288.1 or WP_015349289.1 or WP_015349454.1 or WP_015349746.1 or WP_015350098.1 or WP_015353195.1.
- Chorismate -> Prephenate in the cytosol. Chorismate mutase (EC 5.4.99.5), encoded by WP_015350273.1 or WP_015350274.1 or WP_015351971.1 or WP_015352212.1.
- NAD+ + Prephenate -> 3-(4-Hydroxyphenyl)pyruvate + CO2 + NADH in the cytosol. Prephenate dehydrogenase (EC 1.3.1.12), encoded by WP_015351971.1.
- H+ + Prephenate -> CO2 + H2O + Phenylpyruvate in the cytosol. Prephenate dehydratase (EC 4.2.1.91), encoded by WP_015350273.1 or WP_015350274.1.
- CoA + Indolepyruvate + Ferredoxin (oxidized form 4:2) <-> CO2 + H+ + Ferredoxin (reduced form 4:2) + S-2-(indol-3-yl)acetyl-CoA in the cytosol. Indolepyruvate ferredoxin oxidoreductase, no gene assigned.

Genes: WP_015352213.1, WP_015347311.1, WP_015351105.1, WP_015347310.1, WP_044900833.1, WP_015350273.1, WP_015350274.1, WP_015351971.1, WP_015352212.1, WP_015350006.1, WP_086009852.1, WP_015350007.1, WP_044281101.1, WP_015347030.1, WP_015352214.1, WP_015345834.1, WP_015347037.1, WP_015347339.1, WP_015349020.1, WP_015349288.1, WP_015349289.1, WP_015349454.1, WP_015349746.1, WP_015350098.1, WP_015353195.1, WP_015352215.1, WP_044281103.1, WP_015350005.1, WP_015346542.1, WP_015352216.1, WP_015352217.1